Organism: Chitinophaga niabensis. Proteins placed by automatic annotation (unreviewed entries).

Sub-pathway: FAD from FMN
Step 1 of 1: FAD synthase (EC 2.7.7.2); riboflavin kinase (EC 2.7.1.26). Genes: SAMN04488055_5749 (A0A1N6KFC8)
  FMN + ATP + H(+) = FAD + diphosphate [RHEA:17237]
  riboflavin + ATP = FMN + ADP + H(+) [RHEA:14357]

Pathway: FAD biosynthesis (cofactor biosynthesis) in Chitinophaga niabensis.
